Organism: Zea mays
Source: MapMan bin assignment (PLAZA 5.0)

Component SMC1/TTN8 (1):
Zm00001eb038490

Component SMC3/TTN7 (1):
LOC103630807

Mitotic-specific Kleisin-type component SCC1 (2):
LOC100383357, LOC103636402

Meiotic-specific Kleisin-type component SYN1 (1):
- Zm00001eb297000

Component SCC3 (1):
LOC103648187

MapMan bin: Cell cycle organisation > mitosis and meiosis > sister chromatid separation > cohesin regulator complex
Identifier: 13.3.4.1
Parent bin: Cell cycle organisation > mitosis and meiosis > sister chromatid separation
Child terms with annotated genes: Cell cycle organisation > mitosis and meiosis > sister chromatid separation > cohesin regulator complex > component SMC1/TTN8 (1); Cell cycle organisation > mitosis and meiosis > sister chromatid separation > cohesin regulator complex > component SMC3/TTN7 (1); Cell cycle organisation > mitosis and meiosis > sister chromatid separation > cohesin regulator complex > mitotic-specific Kleisin-type component SCC1 (2); Cell cycle organisation > mitosis and meiosis > sister chromatid separation > cohesin regulator complex > meiotic-specific Kleisin-type component SYN1 (1); Cell cycle organisation > mitosis and meiosis > sister chromatid separation > cohesin regulator complex > component SCC3 (1)
